L-tryptophan biosynthesis in Cellulomonas aerilata

Class: Amino-acid biosynthesis. Proteins placed by automatic annotation (unreviewed entries).

Sub-pathway: L-tryptophan from chorismate
Step 1 of 5: anthranilate synthase (EC 4.1.3.27). Genes: trpE (CAE01nite_31320, A0A512DG01)
  chorismate + L-glutamine = anthranilate + pyruvate + L-glutamate + H(+) [RHEA:21732]
Step 2 of 5: anthranilate phosphoribosyltransferase (EC 2.4.2.18). Genes: trpD1 (CAE01nite_14400, A0A512DB87)
  N-(5-phospho-beta-D-ribosyl)anthranilate + diphosphate = 5-phospho-alpha-D-ribose 1-diphosphate + anthranilate [RHEA:11768]
Step 4 of 5: indole-3-glycerol-phosphate synthase (EC 4.1.1.48). Genes: trpC1 (CAE01nite_31370, A0A512DG41)
  1-(2-carboxyphenylamino)-1-deoxy-D-ribulose 5-phosphate + H(+) = (1S,2R)-1-C-(indol-3-yl)glycerol 3-phosphate + CO2 + H2O [RHEA:23476]
Step 5 of 5: tryptophan synthase (EC 4.2.1.20). Genes: trpB (CAE01nite_31380, A0A512DFY9), trpA (CAE01nite_31390, A0A512DFZ7)
  (1S,2R)-1-C-(indol-3-yl)glycerol 3-phosphate + L-serine = D-glyceraldehyde 3-phosphate + L-tryptophan + H2O [RHEA:10532]
